Pathway: Virion - Flavivirus and Alphavirus - Xiphophorus maculatus (southern platyfish)
KEGG pathway xma03264
Organism: Xiphophorus maculatus (southern platyfish) (Eukaryotes > Animals > Fishes > other Teleostei)
Derived from the reference map by orthology, which does not show that the pathway is active here.
Class: Genetic Information Processing > Information processing in viruses

Genes
  tyro3 (102225660): tyrosine-protein kinase receptor TYRO3 [K05116; EC 2.7.10.1]
  111608715: CD209 antigen-like protein E [K06563]
  phb1 (102220501): prohibitin [K17080]
  102237146: hepatitis A virus cellular receptor 1 homolog isoform X1 [K20413]
  102222919: matrix remodeling-associated protein 8 [K24402]
  102229498: matrix remodeling-associated protein 8-like [K24402]
